# Protein biosynthesis > aminoacyl-tRNA synthetase activities > arginine-tRNA ligase

Organism: Chondrus crispus
Source: MapMan bin assignment (Mercator4 X4, Ensembl Plants 39)

Genes assigned to this bin (1):
- CHC_T00010186001 (Arginyl-tRNA synthetase)

Identifier: 17.2.2
Parent bin: Protein biosynthesis > aminoacyl-tRNA synthetase activities
